Aminoacyl-tRNA synthetases in Candidatus Rhodoluna planktonica MWH-Dar1

Genome GCF_001854225.1 (Actinomycetota); 21 of 26 orthologous groups present.

- AlaS, Alanyl-tRNA synthetase (COG0013; EC 6.1.1.7): A4Z71_RS03485 (WP_070954556.1, 884 aa)
- AsnS, Aspartyl/asparaginyl-tRNA synthetase (COG0017; EC 6.1.1.22): A4Z71_RS00760 (WP_070955175.1, 441 aa)
- ArgS, Arginyl-tRNA synthetase (COG0018; EC 6.1.1.19): A4Z71_RS04845 (WP_070954797.1, 552 aa)
- CysS, Cysteinyl-tRNA synthetase (COG0215; EC 6.1.1.16): A4Z71_RS01605 (WP_070954238.1, 465 aa)
- GatA, Asp-tRNAAsn/Glu-tRNAGln amidotransferase A subunit or related amidase (COG0154; EC 6.3.5.7): A4Z71_RS02515 (WP_070954392.1, 501 aa)
- GatB, Asp-tRNAAsn/Glu-tRNAGln amidotransferase B subunit (COG0064): A4Z71_RS02520 (WP_070954393.1, 501 aa)
- GatC, Asp-tRNAAsn/Glu-tRNAGln amidotransferase C subunit (COG0721): A4Z71_RS02510 (WP_070954391.1, 98 aa)
- GRS1, Glycyl-tRNA synthetase (COG0423; EC 6.1.1.14): A4Z71_RS02995 (WP_070954473.1, 459 aa)
- HisS, Histidyl-tRNA synthetase (COG0124; EC 6.1.1.21): A4Z71_RS01860 (WP_070954283.1, 410 aa)
- IleS, Isoleucyl-tRNA synthetase (COG0060; EC 6.1.1.5): A4Z71_RS02750 (WP_070954430.1, 1074 aa)
- LeuS, Leucyl-tRNA synthetase (COG0495; EC 6.1.1.4): A4Z71_RS02900 (WP_070954454.1, 830 aa)
- LysU, Lysyl-tRNA synthetase (class II) (COG1190; EC 6.1.1.6): A4Z71_RS00685 (WP_084028470.1, 498 aa)
- MetG, Methionyl-tRNA synthetase (COG0143; EC 6.1.1.10): A4Z71_RS01785 (WP_070954270.1, 535 aa)
- PheS, Phenylalanyl-tRNA synthetase alpha subunit (COG0016; EC 6.1.1.20): A4Z71_RS04410 (WP_070954720.1, 346 aa)
- PheT, Phenylalanyl-tRNA synthetase beta subunit (COG0072; EC 6.1.1.20): A4Z71_RS04405 (WP_070954719.1, 839 aa)
- ProS, Prolyl-tRNA synthetase (COG0442; EC 6.1.1.15): A4Z71_RS04665 (WP_070954765.1, 588 aa)
- SerS, Seryl-tRNA synthetase (COG0172; EC 6.1.1.11): A4Z71_RS06575 (WP_070955094.1, 422 aa)
- TrpS, Tryptophanyl-tRNA synthetase (COG0180; EC 6.1.1.2): A4Z71_RS05570 (WP_070954923.1, 334 aa)
- TyrS, Tyrosyl-tRNA synthetase (COG0162; EC 6.1.1.1): A4Z71_RS04375 (WP_070954713.1, 432 aa)
- ThrS, Threonyl-tRNA synthetase (COG0441; EC 6.1.1.3): A4Z71_RS03395 (WP_070954539.1, 667 aa)
- ValS, Valyl-tRNA synthetase (COG0525; EC 6.1.1.9): A4Z71_RS02745 (WP_070954429.1, 874 aa)
Not found in this genome: AspS (COG0173), GlyS (COG0751), GlyQ (COG0752), LysS (COG1384), SepRS (COG2024)
